One subsystem of EMBL GEMs Mycobacterium koreense KCTC 19819, a genome-scale metabolic model of Mycobacterium koreense KCTC 19819: 5 reactions and 5 genes.
The model file names no subsystems; reactions are grouped by the subsystem or pathway that their identifiers have in BiGG, VMH, KEGG or MetaCyc, so a group may be only a fragment of its pathway.

1. Acetyl CoA C acyltransferase  decanoyl CoA, EC 2.3.1.16
   Acetyl-CoA + Decanoyl CoA <-> 3-Oxododecanoyl-CoA + CoA  (cytosol)
   Genes: WP_069392541.1

2. Acetyl CoA C acyltransferase  dodecanoyl CoA
   Acetyl-CoA + Dodecanoyl CoA n C120CoA <-> 3-Oxotetradecanoyl-CoA + CoA  (cytosol)
   Genes: WP_069392541.1

3. Acyl CoA dehydrogenase  2 methylbutnoyl CoA, EC 1.3.99.2
   O2 + 2 2-Methylbutanoyl-CoA -> 2 H2O + 2 Trans-2-Methylbut-2-enoyl-CoA  (cytosol)
   Genes: WP_085302929.1 or WP_085304362.1

4. Acyl CoA dehydrogenase  decanoyl CoA, EC 1.1.1, 1.3.99.3
   NAD+ + Decanoyl CoA <-> Trans-Dec-2-enoyl-CoA + H+ + NADH  (cytosol)
   Genes: WP_085304020.1 or WP_085305738.1

5. Acyl CoA dehydrogenase  dodecanoyl CoA
   NAD+ + Dodecanoyl CoA n C120CoA <-> H+ + NADH + Trans Dodec 2 enoyl CoA  (cytosol)
   Genes: WP_085304020.1 or WP_085305738.1

Subsystem: Lipids